# Sirpb1b
Organism: Mus musculus (translated from human by orthology)
Identifier: A0A0A6YXN8

Regulation collected from pathway and interaction resources:
Cd47 acts on Sirpb1b [Adhesome, CellPhoneDB, HINT, HPRD, ICELLNET, InnateDB, SPIKE, Wang, Wojtowicz2020, connectomeDB2020; PMID 12972543, 16081415, 17070842, 18045614, 18633106, 15294972, 15842360, 22511785, 18657508, 24550402, 33961781, 36080360, 16291597, 9872987, 16189514, 10572074]
Ptpn11 (Tyrosine-protein phosphatase non-receptor type 11) inhibits Sirpb1b [Adhesome, DEPOD, HINT, HPRD, NetPath, SPIKE, Wang; PMID 11036942, 18233962, 18471880, 9062191, 8910355, 8943344, 19299420, 20473329, 33961781, 12483539, 18450421]
Ptpn6 (Tyrosine-protein phosphatase non-receptor type 6) inhibits Sirpb1b [Adhesome, BioGRID, HINT, HPRD, Lit-BM-17, SPIKE, Wang; PMID 10660565, 10660620, 16920950, 17954568, 18233962, 14662855, 8943344, 9632768, 16189514]
Igf1r activates Sirpb1b [PhosphoSite, SignaLink3, iPTMnet; PMID 10842184, 18233962, 21799000, 11779860, 23331499]
Jak2 (Tyrosine-protein kinase JAK2) acts on Sirpb1b [HPRD, HPRD-phos, PhosphoPoint, PhosphoSite, iPTMnet; PMID 10842184, 17016520, 17389395]
Matk acts on Sirpb1b [HINT, PhosphoSite, iPTMnet; PMID 17999719, 19299420, 21799000]
Cd69 (Early activation antigen CD69) acts on Sirpb1b [Cellinker; PMID 32589946]
Chl1 (Neural cell adhesion molecule L1-like protein) acts on Sirpb1b [Cellinker; PMID 32589946]
Csf1 (Macrophage colony-stimulating factor 1) acts on Sirpb1b [CellTalkDB; PMID 32103204]
Lrpap1 (Alpha-2-macroglobulin receptor-associated protein) acts on Sirpb1b [Cellinker; PMID 32589946]
Sftpd (Pulmonary surfactant-associated protein D) acts on Sirpb1b [CellTalkDB, Cellinker, ICELLNET, LRdb, connectomeDB2020; PMID 22511785]
Tpsg1 acts on Sirpb1b [Cellinker; PMID 32589946]
Vwf acts on Sirpb1b [CellTalkDB, Fantom5, STRING, iTALK; PMID 32196115]
Signalling regulators without a cited paper, each acts on Sirpb1b: Cga, Lhb, Papln [Fantom5, STRING, iTALK]; Thbs1 [Guide2Pharma]
Transcription factors without a cited paper, each regulates transcription of Sirpb1b: E2f4 [ARACNe-GTEx, PAZAR, RegNetwork, TRED, DoRothEA confidence A]
Binding partners, no direction known: Il1rap [HPRD, NetPath, SPIKE, Wang; PMID 12483539]; Nol3 [HPRD, HuRI, SPIKE; PMID 16189514]; Shc1 [Adhesome, Wang; PMID 15888547, 18633106]; Sirpb1b [HINT, NetPath; PMID 17369261, 18657508, 31257988, 38319147, 18450421]; Trim2 [HPRD, HuRI, SPIKE; PMID 16189514]